Organism: Nicotiana tabacum
Source: PlantRegMap (part 1 of 8)

Genes with the motif in their promoter (15240):
LOC107812672, LOC107795585, LOC107829883, LOC107803308, LOC107812983, LOC107797835, LOC107820068, LOC107761984, LOC107831666, LOC107826477, LOC107768649, LOC107823204, LOC107831702, LOC107826193, LOC107806912, LOC107785707, LOC107812798, LOC107787610, LOC107792868, LOC107815542, LOC107776325, LOC107816291, LOC107803377, LOC107781051, LOC107809661,
LOC107767522, LOC107797716, LOC107826605, LOC107777322, LOC107821268, LOC107785658, LOC107830984, LOC107788955, LOC107799566, LOC107823521, LOC107782723, LOC107788603, LOC107794376, LOC107803274, LOC107783015, LOC107775897, LOC107828578, LOC107809862, LOC107761657, LOC107791601, LOC107793058, LOC107819660, LOC107762528, LOC107779949, LOC107791884,
LOC107832290, LOC107796328, LOC107822377, LOC107765622, LOC107825789, LOC107804953, LOC107764189, LOC107810557, LOC107779676, LOC107821928, LOC107788342, LOC107793356, LOC107778478, LOC107818419, LOC107765210, LOC107817390, LOC107798949, LOC107791742, LOC107809961, LOC107804780, LOC107827852, LOC107770396, LOC107787919, LOC107788201, LOC107786344,
LOC107810143, LOC107801877, LOC107825619, LOC107832568, LOC107799839, LOC107768601, LOC107760123, LOC107822314, LOC107776161, LOC107827357, LOC107761576, LOC107795184, LOC107771876, LOC107773681, LOC107779582, LOC107783232, LOC107823770, LOC107813905, LOC107793800, LOC107778991, LOC107826148, LOC107817216, LOC107830614, LOC107802962, LOC107809717,
LOC107798952, LOC107829317, LOC107786908, LOC107762453, LOC107817131, LOC107771950, LOC107782494, LOC107821132, LOC107759917, LOC107788996, LOC107819634, LOC107791511, LOC107780851, LOC107771307, LOC107830623, LOC107826902, LOC107796895, LOC107800921, LOC107791524, LOC107814192, LOC107795309, LOC107789977, LOC107777181, LOC107809287, LOC107821893,
LOC107796423, LOC107778816, LOC107778673, LOC107798901, LOC107789816, LOC107781538, LOC107759978, LOC107798856, LOC107816968, LOC107789689, LOC107770423, LOC107773054, LOC107795446, LOC107791311, LOC107800194, LOC107778353, LOC107761973, LOC107817453, LOC107779128, LOC107780462, LOC107832217, LOC107817825, LOC107794321, LOC107821486, LOC107797088,
LOC107807190, LOC107803501, LOC107766252, LOC107787715, LOC107767642, LOC107805738, LOC107775515, LOC107822500, LOC107789652, LOC107784177, LOC107796698, LOC107820335, LOC107789706, LOC107781935, LOC107779501, LOC107809494, LOC107817044, LOC107826264, LOC107816526, LOC107795658, LOC107829531, LOC107803872, LOC107785163, LOC107770947, LOC107805838,
LOC107794700, LOC107804745, LOC107770817, LOC107775356, LOC107768450, LOC107803683, LOC107798437, LOC107796506, LOC107819009, LOC107800287, LOC107820134, LOC107817524, LOC107770922, LOC107819935, LOC107810660, LOC107774758, LOC107772757, LOC107825625, LOC107769485, LOC107768279, LOC107810312, LOC107801039, LOC107769187, LOC107768936, LOC107775566,
LOC107816982, LOC107802658, LOC107828215, LOC107796925, LOC107821238, LOC107814228, LOC107769603, LOC107816067, LOC107816124, LOC107769487, LOC107818370, LOC107760485, LOC107819408, LOC107810942, LOC107812119, LOC107827168, LOC107800958, LOC107790860, LOC107775315, LOC107799000, LOC107818193, LOC107824874, LOC107824509, LOC107811821, LOC107828699,
LOC107777765, LOC107799463, LOC107814465, LOC107825792, LOC107830789, LOC107759255, LOC107830765, LOC107824197, LOC107813897, LOC107784592, LOC107788903, LOC107809881, LOC107796153, LOC107787314, LOC107822434, LOC107768652, LOC107799354, LOC107799247, LOC107768095, LOC107826563, LOC107821408, LOC107820555, LOC107792866, LOC107816348, LOC107783884,
LOC107768416, LOC107773873, LOC107785625, LOC107789051, LOC107785510, LOC107831322, LOC107832422, TRNAL-UAG, LOC107798092, LOC107773645, LOC107765487, LOC107781168, LOC107767322, LOC107795774, LOC107786330, LOC107792444, LOC107831496, LOC107763360, LOC107819277, LOC107763660, LOC107830494, LOC107769610, LOC107832698, LOC107790798, LOC107830253,
LOC107811396, LOC107815437, LOC107789455, LOC107774855, LOC107766631, LOC107759706, LOC107832006, LOC107781899, LOC107795910, LOC107773776, LOC107784272, LOC107793879, LOC107791475, LOC107789717, LOC107788433, LOC107774902, LOC107830187, LOC107780600, LOC107822104, LOC107759116, LOC107799768, LOC107801328, LOC107800584, LOC107797283, LOC107784886,
LOC107772581, LOC107796185, LOC107782402, LOC107809738, LOC107826033, LOC107788624, psbE, LOC107805233, LOC107776988, LOC107798616, LOC107821383, LOC107766133, LOC107765578, LOC107786688, LOC107797650, LOC107799013, LOC107816946, LOC107780684, LOC107827901, LOC107769965, LOC107824302, LOC107806371, LOC107832704, LOC107782587, LOC107792847,
LOC107803054, LOC107798392, LOC107795492, LOC107763971, LOC107777279, LOC107825799, LOC107810645, LOC107772689, LOC107806701, LOC107824064, LOC107824442, LOC107796170, LOC107816193, LOC107816589, LOC107822099, LOC107767101, LOC107779007, LOC107764779, LOC107813087, LOC107787564, LOC107795400, LOC107759597, LOC107780625, LOC107807433, LOC107827531,
LOC107817831, LOC107793116, LOC107774962, LOC107817432, LOC107813695, LOC107821016, LOC107785062, LOC107819648, LOC107806078, LOC107778199, LOC107799002, LOC107773032, LOC107773927, LOC107791620, LOC107802442, LOC107803509, LOC107830037, LOC107815464, LOC107820055, LOC107765315, LOC107764719, LOC107781574, LOC107785233, LOC107782372, LOC107818975,
LOC107806496, LOC107809110, LOC107762231, LOC107814255, LOC107797950, LOC107772830, LOC107799952, LOC107775968, LOC107777812, LOC107794886, LOC107802459, LOC107800308, LOC107813034, LOC107785486, LOC107831761, LOC107802784, LOC107790515, LOC107802050, LOC107799171, LOC107818417, LOC107809530, LOC107825084, LOC107800553, LOC107831795, LOC107794045,
LOC107775041, LOC107808172, LOC107761314, LOC107777104, LOC107810254, LOC107785164, LOC107800792, LOC107768786, LOC107773966, LOC107789800, LOC107804473, LOC107819529, LOC107797755, LOC107790676, LOC107829593, LOC107812703, LOC107829816, LOC107823597, LOC107815532, LOC107818893, LOC107785413, LOC107815821, LOC107813036, LOC107816941, LOC107783460,
LOC107767152, LOC107765560, LOC107760950, LOC107777007, LOC107791304, LOC107829308, LOC107826945, LOC107785788, LOC107790787, LOC107822369, LOC107785022, LOC107795934, LOC107766861, LOC107794989, LOC107807083, LOC107815779, LOC107791951, LOC107787268, LOC107792143, LOC107805859, LOC107805883, LOC107788508, LOC107780878, LOC107814760, LOC107764953,
LOC107761515, LOC107786791, LOC107780356, LOC107807510, LOC107794921, LOC107774226, LOC107766669, LOC107813613, LOC107787328, LOC107813128, LOC107829720, LOC107771974, LOC107777997, LOC107780304, LOC107807709, LOC107816046, LOC107806005, LOC107792376, LOC107781683, LOC107806258, LOC107810563, LOC107807978, LOC107775725, LOC107817434, LOC107809238,
LOC107783755, LOC107820452, LOC107763688, LOC107815919, LOC107784531, LOC107810635, LOC107759589, LOC107760583, LOC107822830, LOC107771176, LOC107780469, LOC107806079, LOC107770800, LOC107794965, LOC107768931, LOC107759180, LOC107760585, LOC107815935, LOC107792887, LOC107785893, LOC107777261, LOC107818016, LOC107804816, LOC107787795, LOC107792428,
LOC107774729, LOC107780497, LOC107824569, LOC107795747, LOC107821453, LOC107817582, LOC107774806, LOC107792747, LOC107800499, LOC107821215, LOC107786483, LOC107802948, LOC107822030, LOC107764276, LOC107821938, LOC107775452, LOC107770720, LOC107817376, LOC107764167, LOC107760392, LOC107779538, LOC107768413, LOC107783504, LOC107790556, LOC107815388,
LOC107821466, LOC107804881, TRNAV-CAC, LOC107770050, LOC107768256, LOC107761529, LOC107815138, LOC107779272, LOC107824148, LOC107830232, LOC107829810, LOC107763539, LOC107831484, LOC107783497, LOC107772001, LOC107816711, LOC107814429, LOC107785612, LOC107763145, LOC107763459, LOC107813603, LOC107764772, LOC107760079, LOC107761121, LOC107759305,
LOC107759468, LOC107787863, LOC107769274, LOC107778378, LOC107826440, LOC107774174, LOC107765010, LOC107801069, LOC107781023, LOC107770188, LOC107788560, LOC107794073, LOC107807005, LOC107797797, LOC107766597, LOC107807001, LOC107784143, LOC107763881, LOC107763359, LOC107759380, LOC107778982, LOC107806307, LOC107782612, LOC107764430, LOC107786633,
LOC107776489, LOC107763002, LOC107789785, LOC107802266, LOC107809538, LOC107789052, LOC107820860, LOC107807464, LOC107780338, LOC107791236, LOC107765772, LOC107807349, LOC107768410, LOC107777823, LOC107817087, LOC107763949, LOC107803137, LOC107814874, LOC107780759, LOC107807479, LOC107761786, LOC107809094, LOC107793533, LOC107796095, LOC107825190,
LOC107769042, LOC107798552, LOC107829646, LOC107792105, LOC107824318, LOC107795756, LOC107808665, LOC107776509, LOC107772268, LOC107804547, LOC107788675, LOC107788295, LOC107813013, LOC107781150, LOC107810025, LOC107788042, LOC107785361, LOC107810351, LOC107794662, LOC107804000, LOC107792693, LOC107785350, LOC107775074, LOC107826326, LOC107759451,
LOC107763701, LOC107813817, LOC107772367, LOC107802861, LOC107828317, LOC107804857, LOC107767910, LOC107787857, LOC107759362, LOC107786826, LOC107781844, LOC107786551, LOC107832576, LOC107779626, LOC107763238, LOC107787327, LOC107805548, LOC107798692, LOC107804024, LOC107779077, LOC107771899, LOC107820599, LOC107765124, LOC107832709, LOC107817499,
LOC107792735, LOC107762083, LOC107775323, LOC107799142, LOC107793532, LOC107826496, LOC107765272, LOC107783798, LOC107787600, LOC107826741, LOC107806859, LOC107800894, LOC107811806, LOC107777716, LOC107804959, LOC107818786, LOC107793972, LOC107766500, LOC107828173, LOC107828006, LOC107818989, LOC107775051, LOC107816224, LOC107785337, LOC107810212,
LOC107781747, LOC107761867, LOC107825774, LOC107775067, LOC107784714, LOC107760967, LOC107820918, LOC107790770, LOC107830000, LOC107774973, LOC107759345, LOC107822330, LOC107808622, LOC107805610, LOC107795606, LOC107831981, LOC107784125, LOC107805039, LOC107793450, LOC107811213, LOC107768831, LOC107780297, LOC107801262, LOC107789885, LOC107759000,
LOC107817322, LOC107821920, LOC107765844, LOC107761169, LOC107828090, LOC107787565, LOC107785853, LOC107788547, LOC107824816, LOC107794737, LOC107767292, LOC107819082, LOC107764155, LOC107799322, LOC107798006, LOC107820870, LOC107805796, LOC107769441, LOC107818156, LOC107786289, LOC107832727, LOC107802850, LOC107766518, LOC107830993, rps3,
LOC107779778, LOC107818268, LOC107828394, LOC107818232, LOC107832072, LOC107819798, LOC107796054, LOC107762969, LOC107815005, LOC107775643, LOC107761987, LOC107793048, LOC107830028, LOC107788443, LOC107812238, LOC107811091, LOC107828640, LOC107777946, LOC107792831, LOC107760475, LOC107827177, LOC107761473, LOC107773856, LOC107795383, LOC107761224,
LOC107832130, LOC107761467, LOC107814593, LOC107817155, LOC107796234, LOC107789175, LOC107804406, LOC107828087, LOC107817359, LOC107829209, LOC107776980, LOC107775623, LOC107786874, LOC107784733, LOC107796586, LOC107770925, LOC107771768, LOC107818648, LOC107762202, LOC107789197, LOC107766526, LOC107813915, LOC107764615, LOC107783185, LOC107822575,
LOC107823889, LOC107811890, LOC107809184, LOC107769046, LOC107797749, LOC107775416, LOC107781553, LOC107807908, LOC107804221, LOC107787954, LOC107763747, LOC107827626, LOC107793098, LOC107763535, LOC107809718, LOC107784751, LOC107770061, LOC107816863, LOC107767620, LOC107826404, LOC107811590, LOC107774502, LOC107772840, LOC107827106, LOC107804903,
LOC107822753, LOC107770915, LOC107824965, LOC107806186, LOC107782392, LOC107775734, LOC107811858, LOC107770366, LOC107800577, LOC107827285, LOC107776430, LOC107782677, LOC107782567, LOC107801687, LOC107783332, LOC107796325, LOC107816950, LOC107810566, LOC107766546, LOC107765490, LOC107821837, LOC107778347, LOC107765519, LOC107797635, LOC107821130,
LOC107831306, LOC107797081, LOC107806185, LOC107792120, LOC107781079, LOC107774274, LOC107823346, LOC107808409, LOC107780008, LOC107774276, LOC107781557, LOC107832003, LOC107819315, LOC107780166, LOC107800604, LOC107784237, LOC107760906, LOC107798122, LOC107802988, LOC107815665, NitaCp037, LOC107826647, LOC107820480, LOC107787288, LOC107771395,
LOC107809374, LOC107816890, LOC107765647, LOC107796783, LOC107779747, LOC107784727, LOC107784068, LOC107761934, LOC107816010, LOC107797077, LOC107768028, LOC107765462, LOC107775982, LOC107818468, LOC107777929, LOC107824179, LOC107767218, LOC107782920, LOC107780369, LOC107777369, LOC107776672, LOC107823479, LOC107765970, LOC107764596, LOC107773795,
LOC107760700, LOC107785253, LOC107784340, LOC107828958, LOC107831277, LOC107830735, LOC107768199, LOC107773754, LOC107758943, LOC107776369, LOC107767698, LOC107780933, LOC107782724, LOC107803124, LOC107792409, LOC107801968, LOC107807451, LOC107826862, LOC107777441, LOC107828004, TRNAV-AAC, LOC107811586, LOC107802022, LOC107762487, LOC107780430,
LOC107795453, LOC107805465, LOC107795835, LOC107804599, LOC107813862, LOC107815515, LOC107773058, LOC107779434, LOC107824079, LOC107772223, LOC107816448, LOC107759976, LOC107786588, LOC107811031, LOC107779017, LOC107814142, LOC107795563, LOC107773818, LOC107763791, LOC107787748, LOC107779384, LOC107775313, LOC107774330, LOC107817518, LOC107785796,
LOC107769257, LOC107791528, LOC107803863, LOC107770481, LOC107785221, LOC107761143, LOC107803864, LOC107785479, LOC107814040, LOC107830864, LOC107792956, LOC107776210, LOC107819556, LOC107776840, LOC107832528, LOC107763843, LOC107761462, LOC107818343, LOC107817516, LOC107804358, LOC107832475, LOC107759249, LOC107809404, LOC107788501, LOC107826282,
LOC107778071, LOC107776174, LOC107765540, LOC107789339, LOC107824589, LOC107767982, LOC107806507, LOC107796831, LOC107803446, LOC107761687, LOC107825181, LOC107773943, LOC107808631, LOC107824221, LOC107814516, LOC107788291, LOC107781099, LOC107777927, LOC107795252, LOC107814656, LOC107802643, LOC107784641, LOC107794516, LOC107766992, LOC107809196,
LOC107759465, LOC107777303, LOC107814073, LOC107802137, LOC107781877, LOC107804759, LOC107803521, LOC107821170, LOC107762540, LOC107789285, LOC107823079, LOC107810191, LOC107829233, LOC107770010, LOC107802661, LOC107763444, LOC107819925, LOC107807476, LOC107813547, LOC107768209, LOC107807691, LOC107772710, LOC107802034, LOC107826739, LOC107794408,
TRNAK-CUU, LOC107824504, LOC107820569, LOC107791055, LOC107779051, LOC107822573, LOC107829835, LOC107820047, LOC107815407, LOC107775019, LOC107795741, LOC107814367, LOC107824065, LOC107785752, LOC107830982, LOC107780699, LOC107801982, LOC107830309, LOC107792678, LOC107812841, LOC107801113, LOC107783609, LOC107772113, LOC107783268, LOC107809751,
LOC107769408, LOC107790308, petL, LOC107797511, LOC107789477, LOC107778820, LOC107766416, LOC107790139, LOC107777013, LOC107800500, LOC107797827, LOC107797387, LOC107811305, LOC107809729, LOC107811083, LOC107783501, LOC107770727, LOC107801707, LOC107828604, LOC107762449, LOC107825140, LOC107797051, LOC107770657, LOC107829106, LOC107819629,
LOC107832726, LOC107765529, LOC107794016, LOC107828134, LOC107774308, LOC107812664, LOC107798812, LOC107760643, LOC107830887, LOC107818067, LOC107804306, LOC107787255, LOC107804210, LOC107781328, LOC107821722, LOC107819059, LOC107781695, LOC107792763, LOC107765157, LOC107765042, LOC107778107, LOC107763682, LOC107830741, LOC107802653, LOC107815944,
LOC107765618, LOC107805678, LOC107785678, LOC107805476, LOC107768947, LOC107802492, LOC107819841, LOC107814398, LOC107765872, LOC107823316, LOC107770187, LOC107817231, LOC107791414, LOC107810900, LOC107776732, LOC107831382, LOC107794130, LOC107823413, trnQ(uug), LOC107789417, LOC107759034, LOC107785063, LOC107762794, LOC107762625, LOC107788792,
LOC107783617, LOC107820790, LOC107760845, LOC107780124, LOC107779291, LOC107804040, LOC107789524, LOC107788779, LOC107821181, LOC107799456, LOC107760105, LOC107804047, LOC107823423, LOC107782760, LOC107762934, LOC107781736, LOC107796380, LOC107781105, LOC107806762, LOC107832562, LOC107784352, LOC107801416, LOC107778638, LOC107787797, LOC107766178,
LOC107774993, LOC107813611, LOC107812490, LOC107820772, LOC107766360, LOC107767005, LOC107821639, LOC107762186, LOC107785670, LOC107759194, LOC107775052, LOC107778782, LOC107791164, LOC107800317, LOC107774169, LOC107790031, LOC107763197, LOC107772177, LOC107781515, LOC107792751, LOC107826767, LOC107782486, LOC107825063, LOC107831871, LOC107795372,
LOC107829129, LOC107821235, LOC107825302, LOC107830832, LOC107784545, LOC107777750, LOC107828966, LOC107763028, LOC107819952, LOC107830416, LOC107768192, LOC107792712, LOC107780753, LOC107809955, LOC107803775, LOC107785986, LOC107806544, LOC107809377, LOC107761963, LOC107786440, LOC107829574, LOC107776065, LOC107797020, LOC107782538, LOC107796008,
LOC107822765, LOC107781370, LOC107791705, LOC107832214, LOC107773440, LOC107761624, LOC107823033, LOC107783021, LOC107807351, LOC107782834, LOC107814113, LOC107771352, LOC107832608, LOC107812969, LOC107829569, LOC107772781, LOC107830086, LOC107792337, LOC107765335, LOC107827188, LOC107828116, LOC107782211, LOC107813259, LOC107783039, LOC107773532,
LOC107827942, LOC107832729, TRNAT-AGU, LOC107798105, LOC107785579, LOC107782149, LOC107791536, LOC107816536, LOC107802922, LOC107816203, LOC107763208, LOC107797323, LOC107806401, LOC107762323, LOC107822318, LOC107775132, LOC107794119, LOC107799632, LOC107777784, LOC107762276, LOC107774704, LOC107770703, LOC107780846, LOC107793072, LOC107815016,
LOC107821970, LOC107766702, LOC107799834, LOC107774963, LOC107814679, LOC107806125, LOC107794005, LOC107815142, LOC107808300, LOC107819448, LOC107798728, LOC107799181, LOC107829293, LOC107762529, LOC107767605, LOC107762050, LOC107796887, LOC107805571, LOC107763761, LOC107770552, LOC107766454, LOC107826318, LOC107785984, LOC107827305, LOC107800231,
LOC107822726, LOC107830907, LOC107829532, LOC107818687, LOC107764379, LOC107771401, LOC107828480, LOC107777785, LOC107826958, LOC107806652, LOC107793913, LOC107782807, LOC107785244, LOC107766341, LOC107803976, LOC107829373, LOC107770353, LOC107763029, LOC107776830, LOC107769628, LOC107810023, LOC107816808, LOC107822865, LOC107789532, LOC107809211,
LOC107817618, LOC107792373, LOC107814157, LOC107824555, LOC107758936, LOC107772812, LOC107809202, LOC107800737, LOC107803854, LOC107800469, LOC107832436, LOC107759541, LOC107809186, LOC107773721, LOC107767359, LOC107763213, LOC107808507, LOC107808170, LOC107767602, LOC107772922, LOC107823039, LOC107819523, LOC107830443, LOC107817195, LOC107764658,
LOC107805816, LOC107772319, LOC107781713, LOC107777865, LOC107769291, LOC107793145, LOC107805303, LOC107829497, LOC107794332, LOC107786368, LOC107785890, LOC107794167, LOC107764017, LOC107797639, LOC107814848, LOC107828346, LOC107825597, LOC107792009, LOC107829884, LOC107804656, LOC107801449, LOC107808201, LOC107767836, LOC107826698, LOC107782083,
LOC107766219, LOC107829032, LOC107781173, LOC107792877, LOC107822153, LOC107812252, LOC107820501, LOC107796787, LOC107823269, LOC107820604, LOC107829067, LOC107787339, LOC107799503, LOC107808352, LOC107796146, LOC107766268, LOC107797192, LOC107820536, LOC107779963, LOC107808735, LOC107799399, LOC107813664, LOC107772764, LOC107813781, LOC107831541,
LOC107806812, LOC107830956, LOC107766986, LOC107759547, LOC107799988, LOC107799453, LOC107773000, LOC107769791, LOC107762480, LOC107831640, LOC107807514, LOC107792106, LOC107791571, LOC107807370, LOC107759828, LOC107821458, LOC107789320, LOC107795637, LOC107779076, LOC107804555, LOC107832319, LOC107763485, LOC107760745, LOC107783401, LOC107801053,
LOC107809080, LOC107810993, LOC107824045, LOC107796444, rps2, LOC107779486, LOC107776552, LOC107808179, LOC107821314, LOC107812837, LOC107771220, LOC107817861, LOC107829782, LOC107817606, LOC107762810, LOC107761062, LOC107777957, LOC107774472, LOC107793580, LOC107775616, LOC107813444, LOC107802174, LOC107813261, LOC107786795, LOC107802190,
LOC107791771, LOC107785416, LOC107768790, LOC107799145, LOC107794323, LOC107829408, LOC107785364, LOC107822058, LOC107811531, LOC107791222, LOC107801201, LOC107814885, LOC107808188, LOC107825189, LOC107802386, LOC107823440, LOC107820789, LOC107760072, LOC107763349, LOC107767458, LOC107825329, LOC107778643, LOC107812878, LOC107831776, LOC107805716,
LOC107796264, LOC107808712, LOC107798596, LOC107782349, LOC107786803, LOC107764922, LOC107798350, LOC107774886, LOC107813418, LOC107794655, LOC107780749, LOC107821836, LOC107790804, LOC107818470, LOC107802598, LOC107760693, LOC107793088, LOC107779865, LOC107791141, LOC107824757, LOC107780591, LOC107789099, LOC107787172, LOC107830839, LOC107771204,
LOC107774391, LOC107826135, LOC107791356, LOC107814047, LOC107829483, LOC107802144, LOC107812617, LOC107798430, LOC107823950, LOC107823492, LOC107763986, TRNAG-ACC, LOC107820267, LOC107800669, LOC107822119, LOC107792730, LOC107800440, LOC107825145, LOC107789863, LOC107801313, LOC107789318, LOC107790908, LOC107796281, LOC107806270, LOC107820904,
LOC107816251, LOC107786579, LOC107822675, LOC107776316, LOC107775965, LOC107759898, LOC107786524, LOC107771106, LOC107818569, LOC107827563, LOC107774574, LOC107807267, LOC107776687, LOC107770728, LOC107818694, LOC107797451, LOC107768951, LOC107809157, LOC107807761, LOC107763855, LOC107829563, LOC107776648, LOC107808646, LOC107775392, LOC107783663,
LOC107818847, LOC107779280, LOC107807108, LOC107800127, LOC107788796, LOC107773797, LOC107759265, LOC107802989, LOC107783233, LOC107823087, LOC107811059, LOC107811826, LOC107809205, LOC107829068, LOC107760067, LOC107815327, LOC107763812, LOC107770680, LOC107777230, LOC107798772, LOC107813181, LOC107799285, LOC107761698, LOC107773273, LOC107806516,
LOC107822032, LOC107783786, LOC107791576, LOC107815165, LOC107778498, LOC107776749, LOC107791545, LOC107759195, LOC107778715, LOC107813041, LOC107805809, LOC107831317, LOC107768395, LOC107827721, LOC107774544, LOC107768852, LOC107813833, LOC107809242, LOC107820852, LOC107765962, LOC107810758, LOC107768511, LOC107814144, LOC107812164, LOC107760508,
LOC107781092, LOC107794767, LOC107779126, LOC107781882, LOC107781368, LOC107786355, LOC107794235, LOC107774054, LOC107818830, LOC107759707, LOC107826601, LOC107828928, LOC107762662, LOC107827035, LOC107802020, LOC107809381, LOC107799597, LOC107807938, LOC107781957, LOC107774453, LOC107823573, LOC107779216, LOC107763911, LOC107794329, LOC107821167,
LOC107769705, LOC107801230, LOC107788697, LOC107787031, LOC107784191, LOC107804934, LOC107791820, LOC107781956, LOC107792603, LOC107814258, LOC107804223, LOC107761661, LOC107789397, LOC107762661, LOC107791439, LOC107815249, LOC107804416, LOC107808141, LOC107771491, LOC107830026, LOC107776533, LOC107811785, LOC107772232, LOC107799374, LOC107818977,
LOC107785068, LOC107808834, LOC107763201, LOC107765662, LOC107807132, LOC107784918, LOC107799341, LOC107805169, LOC107818464, LOC107816436, LOC107767285, LOC107815710, LOC107828239, LOC107830362, LOC107804553, LOC107820750, LOC107791791, LOC107790927, LOC107787050, LOC107783428, LOC107797690, LOC107824274, LOC107764725, LOC107795545, LOC107788837,
LOC107795822, LOC107813982, LOC107761412, LOC107771687, LOC107794530, LOC107761147, LOC107802831, LOC107832663, LOC107764102, LOC107776217, LOC107789929, LOC107781773, LOC107759045, LOC107816557, LOC107800299, LOC107792097, LOC107798200, LOC107774538, LOC107799909, LOC107809697, LOC107781891, LOC107800185, LOC107832685, LOC107787076, LOC107804345,
LOC107789851, LOC107773871, LOC107832497, LOC107792893, LOC107774916, LOC107826536, LOC107796389, LOC107792218, LOC107801598, LOC107812021, LOC107799861, LOC107786417, LOC107780653, LOC107823918, LOC107816400, LOC107778229, LOC107812335, LOC107777576, LOC107821398, LOC107826232, LOC107800075, LOC107789311, LOC107825155, LOC107783133, LOC107808466,
LOC107808171, LOC107805625, LOC107775264, LOC107791805, LOC107805495, LOC107793306, LOC107760337, LOC107795466, LOC107801661, LOC107778250, LOC107827895, LOC107787591, LOC107774709, LOC107795367, LOC107820024, LOC107818005, LOC107812434, LOC107801252, LOC107830166, LOC107826961, LOC107825953, LOC107790351, LOC107800391, LOC107802583, LOC107822178,
LOC107780162, LOC107797725, LOC107782782, LOC107795836, LOC107798670, LOC107769703, LOC107808080, LOC107801547, LOC107759969, nad3, LOC107760825, LOC107803417, LOC107768549, LOC107806378, LOC107780765, LOC107773351, LOC107781785, LOC107792689, LOC107798025, LOC107767827, LOC107763292, LOC107796014, LOC107788372, LOC107765011, LOC107776681,
LOC107795813, LOC107804773, LOC107765311, LOC107771120, LOC107830374, LOC107791757, LOC107785472, LOC107779810, LOC107792848, LOC107804655, LOC107801537, LOC107813665, LOC107804298, LOC107762436, LOC107765518, LOC107789130, LOC107820745, LOC107769176, LOC107824175, LOC107794383, LOC107765193, LOC107811375, LOC107788502, LOC107772497, rrn26,
LOC107812497, LOC107766441, LOC107777737, LOC107774999, LOC107790929, LOC107764992, LOC107803955, LOC107763901, LOC107807019, LOC107796145, LOC107790554, LOC107816606, TRNAL-UAA, LOC107829624, LOC107801766, LOC107764385, LOC107798043, LOC107779481, LOC107804241, LOC107764496, LOC107810584, LOC107774296, LOC107783940, LOC107793384, LOC107829446,
LOC107795905, LOC107804144, LOC107781633, LOC107831746, LOC107794918, LOC107760661, LOC107826928, LOC107810296, LOC107823548, LOC107810608, LOC107759134, LOC107774563, LOC107780373, LOC107792704, LOC107818209, LOC107762239, LOC107825234, LOC107763104, LOC107765053, LOC107819980, LOC107807951, LOC107781984, LOC107759533, LOC107763954, LOC107775870,
LOC107818093, LOC107804723, LOC107831699, LOC107821089, LOC107772941, LOC107771961, LOC107812520, LOC107820098, LOC107790906, LOC107762578, LOC107768545, LOC107817048, LOC107785224, LOC107830336, LOC107823335, LOC107782833, LOC107797422, LOC107779839, LOC107803118, LOC107810333, LOC107815720, LOC107770370, LOC107815774, LOC107810500, LOC107763128,
LOC107789401, LOC107826508, LOC107781637, LOC107768428, LOC107782763, LOC107761787, LOC107767779, LOC107767901, LOC107759007, LOC107807152, LOC107792110, LOC107827183, LOC107825133, LOC107761994, LOC107812355, LOC107825425, LOC107818603, LOC107799390, LOC107803489, LOC107763232, LOC107829711, LOC107813550, LOC107818351, LOC107783882, LOC107766936,
LOC107791501, LOC107832193, LOC107804260, LOC107779176, LOC107780129, LOC107805481, LOC107822980, LOC107798833, LOC107803987, LOC107778124, LOC107814102, LOC107819693, LOC107764259, LOC107822903, LOC107806706, LOC107763847, LOC107790677, LOC107817791, LOC107816234, LOC107760677, LOC107829348, ndhK, LOC107799475, LOC107763299, LOC107770319,
LOC107826339, LOC107762786, LOC107799406, LOC107809501, LOC107776405, LOC107806679, LOC107807186, LOC107793130, LOC107818634, LOC107805698, LOC107822052, LOC107765129, LOC107780930, LOC107817600, LOC107801564, LOC107827293, LOC107799542, LOC107821673, LOC107781896, LOC107779852, LOC107818539, LOC107793974, LOC107776617, LOC107763985, LOC107808437,
LOC107790555, LOC107820718, LOC107792574, LOC107827141, LOC107793464, LOC107767154, LOC107795295, LOC107775399, LOC107767879, LOC107815297, LOC107773391, LOC107800978, LOC107789844, LOC107827693, LOC107801610, LOC107796727, LOC107809097, LOC107796657, LOC107806120, LOC107773234, LOC107820736, LOC107804843, LOC107807379, LOC107764076, LOC107759203

Regulon: LOC107770058 targets
